A KEGG organism pathway
Organism: Myotis myotis (greater mouse-eared bat) (Eukaryotes > Animals > Mammals > Chiroptera)
Derived from the reference map by orthology, which does not show that the pathway is active here.

Interactions and regulation (reference wiring, genes placed by orthology)
  PRL activates PRLR.
  PRLR activates JAK2.
  JAK2 activates SHC1 group (SHC1, SHC2, SHC3, SHC4, 118669819 [SHC1]).
  SHC1 group activates SRC and GRB2.
  SRC activates PIK3CB group (PIK3CB, PIK3CA, PIK3CD, PIK3R1, PIK3R2, 118675217 [PIK3R1_2_3]).
  PIK3CB group activates Phosphatidylinositol-3,4,5-trisphosphate.
  Phosphatidylinositol-3,4,5-trisphosphate activates AKT1/AKT2/AKT3.
  AKT1/AKT2/AKT3 inhibits FOXO3 by phosphorylation.
  FOXO3 induces expression of GALT.
  GRB2 activates SOS2/SOS1.
  SOS2/SOS1 activates HRAS/KRAS/NRAS.
  HRAS/KRAS/NRAS activates RAF1 and MAPK9 group (MAPK9, MAPK10, MAPK8, 118652068 [JNK]).
  MAPK9 group activates MAPK11/MAPK13/MAPK14.
  MAPK11/MAPK13/MAPK14 activates MAPK3/MAPK1.
  MAPK3/MAPK1 indirectly activates FOS.
  FOS induces expression of CCND1.
  RAF1 activates MAP2K1/MAP2K2 by phosphorylation.
  RAF1 activates PIK3CB group.
  RAF1 activates Phosphatidylinositol-3,4,5-trisphosphate.
  AKT1/AKT2/AKT3 inhibits GSK3B by phosphorylation.
  GSK3B inhibits CCND1 by phosphorylation.
  MAP2K1/MAP2K2 activates MAPK3/MAPK1 by phosphorylation.
  JAK2 activates STAT1 group (STAT1, STAT3, STAT5A, 118671504 [STAT5B]).
  STAT1 group induces expression of CCND1, CISH, TNFSF11, ELF5, 118655190 [CSN2]/118664915 [CSN2]/118665435 [CSN2], LHCGR/118654388 [LHCGR], ESR1/ESR2, IRF1, TH, PRLR, SLC2A2, GCK, CCND2 and 118659596 [INS]/118659608 [INS]/118659612 [INS].
  CISH inhibits PRLR.
  SOCS1 group (SOCS1, SOCS2, SOCS3, SOCS4, SOCS5, SOCS6, SOCS7) inhibits JAK2 and STAT1 group.
  TNFSF11 activates TNFRSF11A.
  TNFRSF11A indirectly activates NFKB1/RELA.
  NFKB1/RELA induces expression of CCND1.
  CGA/118655448 [LHB] activates LHCGR/118654388 [LHCGR].
  LHCGR/118654388 [LHCGR] indirectly activates 118670308 [CYP17A].

Genes
  TH (118659614): tyrosine 3-monooxygenase [K00501; EC 1.14.16.2]
  118670308: steroid 17-alpha-hydroxylase/17,20 lyase [K00512; EC 1.14.14.19, 1.14.14.32]
  PIK3CB (118668125): phosphatidylinositol 4,5-bisphosphate 3-kinase catalytic subunit beta isoform isoform X1 [K00922; EC 2.7.1.153]
  PIK3CA (118675045): phosphatidylinositol 4,5-bisphosphate 3-kinase catalytic subunit alpha isoform isoform X1 [K00922; EC 2.7.1.153]
  PIK3CD (118677590): phosphatidylinositol 4,5-bisphosphate 3-kinase catalytic subunit delta isoform isoform X1 [K00922; EC 2.7.1.153]
  GALT (118667368): galactose-1-phosphate uridylyltransferase isoform X1 [K00965; EC 2.7.7.12]
  NFKB1 (118671867): nuclear factor NF-kappa-B p105 subunit isoform X1 [K02580]
  PIK3R1 (118656203): phosphatidylinositol 3-kinase regulatory subunit alpha isoform X1 [K02649]
  PIK3R2 (118657573): phosphatidylinositol 3-kinase regulatory subunit beta isoform X1 [K02649]
  118675217: phosphatidylinositol 3-kinase regulatory subunit gamma isoform X1 [K02649]
  HRAS (118648965): GTPase HRas isoform X1 [K02833]
  GSK3B (118675932): glycogen synthase kinase-3 beta isoform X1 [K03083; EC 2.7.11.26]
  SOS2 (118654741): son of sevenless homolog 2 isoform X1 [K03099]
  SOS1 (118669078): son of sevenless homolog 1 isoform X1 [K03099]
  118654388: lutropin-choriogonadotropic hormone receptor [K04248]
  LHCGR (118669429): lutropin-choriogonadotropic hormone receptor [K04248]
  GRB2 (118671153): growth factor receptor-bound protein 2 isoform X1 [K04364]
  RAF1 (118668076): RAF proto-oncogene serine/threonine-protein kinase isoform X1 [K04366; EC 2.7.11.1]
  MAP2K1 (118654213): dual specificity mitogen-activated protein kinase kinase 1 isoform X1 [K04368; EC 2.7.12.2]
  MAP2K2 (118657986): dual specificity mitogen-activated protein kinase kinase 2 isoform X1 [K04369; EC 2.7.12.2]
  MAPK3 (118656605): mitogen-activated protein kinase 3 [K04371; EC 2.7.11.24]
  MAPK1 (118678650): mitogen-activated protein kinase 1 isoform X1 [K04371; EC 2.7.11.24]
  FOS (118658230): proto-oncogene c-Fos [K04379]
  118652068: mitogen-activated protein kinase 9-like [K04440; EC 2.7.11.24]
  MAPK9 (118657754): mitogen-activated protein kinase 9 isoform X1 [K04440; EC 2.7.11.24]
  MAPK10 (118670993): mitogen-activated protein kinase 10 isoform X1 [K04440; EC 2.7.11.24]
  MAPK8 (118679322): mitogen-activated protein kinase 8 isoform X1 [K04440; EC 2.7.11.24]
  MAPK11 (118657384): mitogen-activated protein kinase 11 isoform X1 [K04441; EC 2.7.11.24]
  MAPK13 (118660246): mitogen-activated protein kinase 13 [K04441; EC 2.7.11.24]
  MAPK14 (118660247): mitogen-activated protein kinase 14 isoform X1 [K04441; EC 2.7.11.24]
  JAK2 (118667512): tyrosine-protein kinase JAK2 isoform X1 [K04447; EC 2.7.10.2]
  AKT1 (118655031): RAC-alpha serine/threonine-protein kinase isoform X1 [K04456; EC 2.7.11.1]
  AKT2 (118674834): RAC-beta serine/threonine-protein kinase [K04456; EC 2.7.11.1]
  AKT3 (118678909): RAC-gamma serine/threonine-protein kinase isoform X1 [K04456; EC 2.7.11.1]
  CCND1 (118665181): G1/S-specific cyclin-D1 isoform X1 [K04503]
  118659596: insulin [K04526]
  118659608: insulin [K04526]
  118659612: insulin [K04526]
  STAT3 (118671501): signal transducer and activator of transcription 3 isoform X1 [K04692]
  SOCS1 (118656719): suppressor of cytokine signaling 1 [K04694]
  SOCS2 (118651411): suppressor of cytokine signaling 2 isoform X1 [K04695]
  SOCS3 (118671119): suppressor of cytokine signaling 3 [K04696]
  SOCS4 (118655678): suppressor of cytokine signaling 4 [K04697]
  SOCS5 (118669031): suppressor of cytokine signaling 5 [K04698]
  SOCS6 (118662622): suppressor of cytokine signaling 6/7 [K04699]
  SOCS7 (118671636): suppressor of cytokine signaling 6/7 [K04699]
  CISH (118668438): cytokine inducible SH2-containing protein [K04701]
  RELA (118665292): transcription factor p65 [K04735]
  PRLR (118656206): prolactin receptor isoform X1 [K05081]
  TNFRSF11A (118663514): tumor necrosis factor receptor superfamily member 11A isoform X1 [K05147]
  PRL (118675065): prolactin [K05439]
  TNFSF11 (118651542): tumor necrosis factor ligand superfamily member 11 [K05473]
  SRC (118662917): proto-oncogene tyrosine-protein kinase Src isoform X1 [K05704; EC 2.7.10.2]
  118669819: SHC-transforming protein 1 [K06279]
  SHC1 (118672782): SHC-transforming protein 1 isoform X1 [K06279]
  SLC2A2 (118677395): MFS transporter, SP family, solute carrier family 2 (facilitated glucose transporter), member 2 [K07593]
  KRAS (118649554): GTPase KRas isoform X1 [K07827]
  NRAS (118672986): GTPase NRas [K07828]
  118655448: lutropin subunit beta [K08521]
  CGA (118660297): glycoprotein hormones alpha chain [K08522]
  ESR1 (118660409): estrogen receptor [K08550]
  ESR2 (118664766): estrogen receptor beta [K08551]
  FOXO3 (118659794): forkhead box protein O3 [K09408]
  IRF1 (118658441): interferon regulatory factor 1 isoform X1 [K09444]
  CCND2 (118650032): G1/S-specific cyclin-D2 [K10151]
  STAT1 (118661220): signal transducer and activator of transcription 1-alpha/beta isoform X1 [K11220]
  STAT5A (118671506): signal transducer and activator of transcription 5A isoform X1 [K11223]
  118671504: signal transducer and activator of transcription 5B isoform X1 [K11224]
  GCK (118665862): hexokinase-4 isoform X1 [K12407; EC 2.7.1.2]
  ELF5 (118665147): ETS-related transcription factor Elf-5 isoform X1 [K17101]
  118655190: beta-casein-like [K17107]
  118664915: beta-casein-like [K17107]
  118665435: beta-casein-like [K17107]
  SHC2 (118659254): SHC-transforming protein 2 [K17447]
  SHC3 (118652528): SHC-transforming protein 3 isoform X1 [K17448]
  SHC4 (118651538): SHC-transforming protein 4 [K17449]

This pathway is Prolactin signaling pathway - Myotis myotis (greater mouse-eared bat).
KEGG pathway mmyo04917
Class: Organismal Systems > Endocrine system
